MapMan bin: Solute transport > carrier-mediated transport > IT superfamily > phosphate transporter (PHO)
Species: Olea europaea
Database: MapMan bin assignment (PLAZA 5.0)
Identifier: 24.2.7.4
Parent bin: Solute transport > carrier-mediated transport > IT superfamily

Genes assigned to this bin (9):
- Oeu020668.3
- Oeu021069.1
- Oeu021070.1
- Oeu024117.2
- Oeu027409.1
- Oeu041862.2
- Oeu044396.1
- Oeu054544.1
- Oeu055241.1
